Coenzyme F420 biosynthesis in Jiangella aurantiaca

Class: Cofactor biosynthesis. Proteins placed by automatic annotation (unreviewed entries).

Member: phosphoenolpyruvate guanylyltransferase (EC 2.7.7.105). Genes: cofC (E1262_23770, A0A4R5A5F6)
  phosphoenolpyruvate + GTP + H(+) = enolpyruvoyl-2-diphospho-5'-guanosine + diphosphate [RHEA:30519]
